Exopolysaccharide biosynthesis - Candidatus Chlorohelix allophototropha
KEGG pathway call00543
Organism: Candidatus Chlorohelix allophototropha (Prokaryotes > Bacteria > Chloroflexota > Chlorohelix)
The steps and any description are KEGG's general ones. This genome's genes are matched to them by orthology.
Class: Metabolism > Glycan biosynthesis and metabolism

Extracellular polysaccharides or exopolysaccharides (EPS) are diverse macromolecules synthesized by microorganisms and secreted into the surrounding environment. Major parts of biofilms for bacterial communities are formed by exopolysaccharides, such as colonic acid, alginate, Psl polysaccharide, poly-N-acetyl-glucosamine and vibrio polysaccharide. Other examples of EPSs include amylovoran and stewartan in plant-pathogenic bacteria, as well as industrially used xanthan.

## Genes
* OZ401_001111: undecaprenyl/decaprenyl-phosphate alpha-N-acetylglucosaminyl 1-phosphate transferase [K02851; EC 2.7.8.33, 2.7.8.35]
* OZ401_001019: serine acetyltransferase [K00640; EC 2.3.1.30]
